Pathway: Protein export - Thiorhodovibrio frisius
KEGG pathway tfri03060
Organism: Thiorhodovibrio frisius (Prokaryotes > Bacteria > other Gammaproteobacteria > Thiorhodovibrio)
The steps and any description are KEGG's general ones. This genome's genes are matched to them by orthology.
Only part of this genome's gene assignments is listed here.
Class: Genetic Information Processing > Folding, sorting and degradation

## Genes
  Thiofri_04384: preprotein translocase subunit SecA [K03070; EC 7.4.2.8]
  secB (Thiofri_04597): Protein-export protein SecB [K03071]
  secE (Thiofri_01816): Preprotein translocase subunit SecE [K03073]
  secG (Thiofri_03014): Preprotein translocase band 1 subunit [K03075]
  Thiofri_01848: preprotein translocase subunit SecY [K03076]
  lepB (Thiofri_02557): signal peptidase I [K03100; EC 3.4.21.89]
  lspA (Thiofri_04142): signal peptidase II [K03101; EC 3.4.23.36]
  ffh (Thiofri_01991): p48 [K03106; EC 3.6.5.4]
  ftsY (Thiofri_00423): Signal recognition particle receptor FtsY [K03110]
  tatA (Thiofri_04159): sec-independent protein translocase protein TatA [K03116]
  tatB (Thiofri_04160): sec-independent protein translocase protein TatB [K03117]
  tatC (Thiofri_04161): sec-independent protein translocase protein TatC [K03118]
  Thiofri_01077: preprotein translocase subunit YajC [K03210]
  yidC (Thiofri_05039): Oxa1Ec [K03217]
